A KEGG organism pathway
Organism: Carcharhinus amblyrhynchos (grey reef shark)
Genes are placed on KEGG's reference pathway by orthology. The organism may not use every step.
Only part of this genome's gene assignments is listed here.

## Reactions
* 14-Demethyllanosterol => 4alpha-Methylzymosterol-4-carboxylate. 14-Demethyllanosterol + 6 Ferrocytochrome b5 + 3 Oxygen + 6 H+ <=> 4alpha-Methylzymosterol-4-carboxylate + 6 Ferricytochrome b5 + 4 H2O (R07509, EC 1.14.18.9). Catalysed by methylsterol monooxygenase: LOC145350266 (145350266), LOC145351820 (145351820).
* 4alpha-Methylzymosterol => 4alpha-Carboxy-5alpha-cholesta-8,24-dien-3beta-ol. 4alpha-Methylzymosterol + 6 Ferrocytochrome b5 + 3 Oxygen + 6 H+ <=> 4alpha-Carboxy-5alpha-cholesta-8,24-dien-3beta-ol + 6 Ferricytochrome b5 + 4 H2O (R12403, EC 1.14.18.9). Catalysed by methylsterol monooxygenase: LOC145350266, LOC145351820.

Name of this pathway: Steroid biosynthesis - Carcharhinus amblyrhynchos (grey reef shark)
KEGG pathway camb00100
Class: Metabolism > Lipid metabolism
